# Th1 and Th2 cell differentiation - Arvicola amphibius (Eurasian water vole)
KEGG pathway aamp04658
Organism: Arvicola amphibius (Eurasian water vole) (Eukaryotes > Animals > Mammals > Rodents)
Derived from the reference map by orthology, which does not show that the pathway is active here.
Class: Organismal Systems > Immune system

Interactions and regulation (reference wiring, genes placed by orthology)
- Dll4/Dll1/Dll3 activates Notch3.
- Notch3 activates the complex of Maml2/Maml1/Maml3 + Rbpjl/Rbpj and the complex of Nfkb1 + Rela.
- The complex of Nfkb1 + Rela induces expression of Ifng.
- The complex of Maml2/Maml1/Maml3 + Rbpjl/Rbpj induces expression of Tbx21.
- Ifng activates Ifngr1/Ifngr2.
- Ifngr1/Ifngr2 activates Stat1.
- Ifngr1/Ifngr2 binds Jak1/Jak2.
- Stat1 induces expression of Tbx21, Ifng and Il12rb1/Il12rb2.
- Il12a/Il12b activates Il12rb1/Il12rb2.
- Il12rb1/Il12rb2 activates Stat4.
- Il12rb1/Il12rb2 binds Jak2 and Tyk2.
- Stat4 induces expression of Tbx21, Ifng and Il12rb1/Il12rb2.
- Cd4 binds Lck.
- Lck activates 119823041 [ZAP70].
- Calcium cation activates Ppp3cb group (Ppp3cb, Ppp3cc, Ppp3ca, Ppp3r1, Ppp3r2).
- Ppp3cb group activates Nfatc2/Nfatc1/Nfatc3 by dephosphorylation.
- Nfatc2/Nfatc1/Nfatc3 induces expression of Tbx21, Ifng, Il12rb1/Il12rb2, Gata3, Il2ra, Il4r, Il4, Il2, Il5 and Il13.
- 119804328 [MHC2] group (119804328 [MHC2], 119822584 [MHC2], 119823000 [MHC2], 119823089 [MHC2], 119823094 [MHC2], 119823105 [MHC2], 119823315 [MHC2], 119823357 [MHC2], 119823381 [MHC2], 119823508 [MHC2], 119823509 [MHC2], 119823797 [MHC2], 119823798 [MHC2], 119823958 [MHC2], 119823967 [MHC2], 121677314 [MHC2]) activates Cd247.
- Cd247 binds 119823041 [ZAP70].
- Plcg1 activates D-myo-Inositol 1,4,5-trisphosphate and Diacylglycerol.
- Diacylglycerol activates Prkcq.
- Prkcq indirectly activates Chuk/Ikbkb/Ikbkg.
- Chuk/Ikbkb/Ikbkg phosphorylates Nfkbib/Nfkbia/Nfkbie.
- Mapk3/Mapk1 activates Fos by phosphorylation.
- Fos induces expression of Tbx21, Ifng, Il12rb1/Il12rb2, Gata3, Il2ra, Il4r, Il4, Il2, Il5 and Il13.
- Nfkb1/Rela dissociates from Nfkbib/Nfkbia/Nfkbie.
- Nfkb1/Rela induces expression of Tbx21, Ifng, Il12rb1/Il12rb2, Gata3, Il2ra, Il4r, Il4, Il2, Il5 and Il13.
- Il2 activates Il2ra/Il2rb/Il2rg.
- Il2ra/Il2rb/Il2rg activates 119812127 [STAT5A]/119811038 [STAT5B].
- Il2ra/Il2rb/Il2rg binds Jak1/Jak3.
- 119812127 [STAT5A]/119811038 [STAT5B] induces expression of Gata3, Il2ra, Il4r, Il4 and Il2.
- Mapk11 group (Mapk11, Mapk12, Mapk13, Mapk14) activates Jun by phosphorylation.
- Jun induces expression of Tbx21, Ifng, Il12rb1/Il12rb2, Gata3, Il2ra, Il4r, Il4, Il2, Il5 and Il13.
- Mapk9/Mapk10/Mapk8 activates Jun by phosphorylation.
- Il4 activates Il4r.
- Il4r activates Stat6.
- Il4r binds Jak1/Jak3.
- Stat6 induces expression of Gata3, Il2ra, Il4r, Il4 and Il2.
- Gata3 induces expression of Gata3, Il2ra, Il4r, Il4, Il2, Il5, Il13 and Maf.
- Gata3 inhibits Tbx21.
- Gata3 represses expression of Il12rb1/Il12rb2.
- Tbx21 induces expression of Ifng and Il12rb1/Il12rb2.
- Tbx21 represses expression of Gata3 and Il4.
- Tbx21 binds Runx3.
- Jag1/Jag2 activates Notch1/Notch2.
- Notch1/Notch2 activates the complex of Maml2/Maml1/Maml3 + Rbpjl/Rbpj.
- The complex of Maml2/Maml1/Maml3 + Rbpjl/Rbpj induces expression of Gata3 and Il4.
- Maf induces expression of Il2ra, Il4r and Il4.

Genes
- Plcg1 (119814207): 1-phosphatidylinositol 4,5-bisphosphate phosphodiesterase gamma-1 isoform X1 [K01116; EC 3.1.4.11]
- Nfkb1 (119801102): nuclear factor NF-kappa-B p105 subunit isoform X1 [K02580]
- Nfkbib (119820618): NF-kappa-B inhibitor beta [K02581]
- Notch1 (119819233): neurogenic locus notch homolog protein 1 [K02599]
- Ppp3cb (119800012): serine/threonine-protein phosphatase 2B catalytic subunit beta isoform isoform X1 [K04348; EC 3.1.3.16]
- Ppp3cc (119800123): serine/threonine-protein phosphatase 2B catalytic subunit gamma isoform isoform X1 [K04348; EC 3.1.3.16]
- Ppp3ca (119800939): serine/threonine-protein phosphatase 2B catalytic subunit alpha isoform [K04348; EC 3.1.3.16]
- Mapk3 (119813356): mitogen-activated protein kinase 3 [K04371; EC 2.7.11.24]
- Mapk1 (119824680): mitogen-activated protein kinase 1 [K04371; EC 2.7.11.24]
- Fos (119819161): proto-oncogene c-Fos [K04379]
- Mapk9 (119811270): LOW QUALITY PROTEIN: mitogen-activated protein kinase 9 [K04440; EC 2.7.11.24]
- Mapk10 (119813574): mitogen-activated protein kinase 10 [K04440; EC 2.7.11.24]
- Mapk8 (119827427): mitogen-activated protein kinase 8 isoform X1 [K04440; EC 2.7.11.24]
- Mapk11 (119822988): mitogen-activated protein kinase 11 [K04441; EC 2.7.11.24]
- Mapk12 (119823276): mitogen-activated protein kinase 12 [K04441; EC 2.7.11.24]
- Mapk13 (119823839): mitogen-activated protein kinase 13 isoform X1 [K04441; EC 2.7.11.24]
- Mapk14 (119823840): mitogen-activated protein kinase 14 isoform X1 [K04441; EC 2.7.11.24]
- Nfatc1 (119814795): nuclear factor of activated T-cells, cytoplasmic 1 isoform X1 [K04446]
- Jak2 (119822265): tyrosine-protein kinase JAK2 isoform X1 [K04447; EC 2.7.10.2]
- Jun (119816694): transcription factor AP-1 [K04448]
- Chuk (119816335): inhibitor of nuclear factor kappa-B kinase subunit alpha isoform X1 [K04467; EC 2.7.11.10]
- Ifng (119803682): interferon gamma [K04687]
- Nfkbia (119818958): NF-kappa-B inhibitor alpha [K04734]
- Rela (119803437): transcription factor p65 isoform X1 [K04735]
- Il12rb1 (119813538): LOW QUALITY PROTEIN: interleukin-12 receptor subunit beta-1 [K05063]
- Il12rb2 (119808236): interleukin-12 receptor subunit beta-2 [K05064]
- Il2ra (119817084): interleukin-2 receptor subunit alpha [K05068]
- Il2rb (119823009): interleukin-2 receptor subunit beta [K05069]
- Il2rg (119804964): cytokine receptor common subunit gamma [K05070]
- Il4r (119814441): interleukin-4 receptor subunit alpha [K05071]
- Ifngr1 (119821190): interferon gamma receptor 1 [K05132]
- Ifngr2 (119825404): interferon gamma receptor 2 [K05133]
- Il12a (119826750): interleukin-12 subunit alpha [K05406]
- Il12b (119811033): interleukin-12 subunit beta [K05425]
- Il5 (119811490): interleukin-5 [K05428]
- Il2 (119825919): interleukin-2 [K05429]
- Il4 (119811116): interleukin-4 [K05430]
- Il13 (119811061): interleukin-13 [K05435]
- Lck (119816479): tyrosine-protein kinase Lck [K05856; EC 2.7.10.2]
- Nfkbie (119823254): NF-kappa-B inhibitor epsilon [K05872]
- Dll4 (119814509): delta [K06051]
- Dll1 (119821414): delta [K06051]
- Dll3 (119821867): delta [K06051]
- Jag1 (119815184): LOW QUALITY PROTEIN: protein jagged-1 [K06052]
- Rbpjl (119815053): recombining binding protein suppressor of hairless-like protein [K06053]
- Rbpj (119821241): recombining binding protein suppressor of hairless isoform X1 [K06053]
- Maml2 (119810495): mastermind-like protein 2 [K06061]
- Maml1 (119813309): mastermind-like protein 1 isoform X1 [K06061]
- Maml3 (119826920): mastermind-like protein 3 [K06061]
- Ppp3r1 (119823004): calcineurin subunit B type 1 [K06268]
- Ppp3r2 (119826596): calcineurin subunit B type 2 [K06268]
- Cd3d (119809864): T-cell surface glycoprotein CD3 delta chain isoform X1 [K06450]
- Cd3e (119810074): T-cell surface glycoprotein CD3 epsilon chain [K06451]
- Cd3g (119809863): T-cell surface glycoprotein CD3 gamma chain [K06452]
- Cd247 (119827341): CD3Z antigen, zeta polypeptide [K06453]
- Cd4 (119807903): T-cell surface glycoprotein CD4 [K06454]
- 119804328: H-2 class II histocompatibility antigen, A-R alpha chain-like [K06752]
- 119822584: HLA class II histocompatibility antigen, DO beta chain [K06752]
- 119823000: H-2 class II histocompatibility antigen, E-U alpha chain [K06752]
- 119823089: RLA class II histocompatibility antigen, DP alpha-1 chain isoform X1 [K06752]
- 119823094: H-2 class II histocompatibility antigen, A-K alpha chain [K06752]
- 119823105: class II histocompatibility antigen, M beta 1 chain [K06752]
- 119823315: rano class II histocompatibility antigen, A beta chain-like [K06752]
- 119823357: HLA class II histocompatibility antigen, DP beta 1 chain [K06752]
- 119823381: LOW QUALITY PROTEIN: HLA class II histocompatibility antigen, DO alpha chain [K06752]
- 119823508: H-2 class II histocompatibility antigen, A-F alpha chain-like [K06752]
- 119823509: H-2 class II histocompatibility antigen, A-U beta chain-like [K06752]
- 119823797: H-2 class II histocompatibility antigen, E-D beta chain-like [K06752]
- 119823798: H-2 class II histocompatibility antigen, E-S beta chain-like [K06752]
- 119823958: H-2 class II histocompatibility antigen, I-E beta chain [K06752]
- 119823967: class II histocompatibility antigen, M alpha chain [K06752]
- 121677314: uncharacterized protein LOC121677314 [K06752]
- Ikbkb (119812324): inhibitor of nuclear factor kappa-B kinase subunit beta [K07209; EC 2.7.11.10]
- Ikbkg (119804668): NF-kappa-B essential modulator isoform X1 [K07210]
- 119823041: tyrosine-protein kinase ZAP-70 [K07360; EC 2.7.10.2]
- Maf (119802016): transcription factor Maf [K09035]
- Runx3 (119816930): runt-related transcription factor 3 [K09279]
- Tbx21 (119813678): T-box protein 21 [K10166]
- Jak1 (119816123): tyrosine-protein kinase JAK1 [K11217; EC 2.7.10.2]
- Jak3 (119811901): tyrosine-protein kinase JAK3 isoform X1 [K11218; EC 2.7.10.2]
- Tyk2 (119809989): non-receptor tyrosine-protein kinase TYK2 [K11219; EC 2.7.10.2]
- Stat1 (119803912): signal transducer and activator of transcription 1-alpha/beta [K11220]
- Stat4 (119803873): signal transducer and activator of transcription 4 [K11222]
- 119812127: signal transducer and activator of transcription 5A [K11223]
- 119811038: signal transducer and activator of transcription 5B [K11224]
- Stat6 (119803503): signal transducer and activator of transcription 6 [K11225]
- Nfatc2 (119815528): nuclear factor of activated T-cells, cytoplasmic 2 isoform X1 [K17332]
- Nfatc3 (119801672): nuclear factor of activated T-cells, cytoplasmic 3 isoform X1 [K17333]
- Gata3 (119817465): GATA-binding protein 3 [K17895]
- Prkcq (119816733): protein kinase C theta type [K18052; EC 2.7.11.13]
- Notch2 (119800786): neurogenic locus notch homolog protein 2 isoform X1 [K20994]
- Notch3 (119808103): neurogenic locus notch homolog protein 3 [K20995]
- Jag2 (119819203): jagged-2 [K21635]
